Organism: Pseudaminobacter soli (ex Li et al. 2025). Proteins placed by automatic annotation (unreviewed entries).

Member: 3-hydroxyacyl-CoA dehydrogenase (EC 1.1.1.35). Genes: C7I85_19175 (A0A2P7S7U8), C7I85_14255 (A0A2P7SCS0)
  a (3S)-3-hydroxyacyl-CoA + NAD(+) = a 3-oxoacyl-CoA + NADH + H(+) [RHEA:22432]

Pathway: fatty acid beta-oxidation (lipid metabolism) in Pseudaminobacter soli (ex Li et al. 2025).
